A KEGG organism pathway
Organism: Daphnia magna (water flea) (Eukaryotes > Animals > other Arthropods > Crustaceans)
Genes are placed on KEGG's reference pathway by orthology. The organism may not use every step.

[Reactions]
  1-(1-Alkenyl)-sn-glycero-3-phosphocholine => sn-Glycero-3-phosphocholine. 1-(1-Alkenyl)-sn-glycero-3-phosphocholine + H2O <=> Aldehyde + sn-Glycero-3-phosphocholine (R02745, EC 3.3.2.2). Catalysed by alkenylglycerophosphocholine hydrolase: 116926430.
  sn-Glycero-3-phosphoethanolamine => 1-(1-Alkenyl)-sn-glycero-3-phosphoethanolamine. 1-(1-Alkenyl)-sn-glycero-3-phosphoethanolamine + H2O <=> Aldehyde + sn-Glycero-3-phosphoethanolamine (R03415, EC 3.3.2.2). Catalysed by alkenylglycerophosphocholine hydrolase: 116926430.
  O-1-Alk-1-enyl-2-acyl-sn-glycero-3-phosphoethanolamine => 1-(1-Alkenyl)-sn-glycero-3-phosphoethanolamine. O-1-Alk-1-enyl-2-acyl-sn-glycero-3-phosphoethanolamine + H2O <=> 1-(1-Alkenyl)-sn-glycero-3-phosphoethanolamine + Carboxylate (R07379, EC 3.1.1.4). Catalysed by secretory phospholipase A2: 116919118, 116923023, 116927855, 116928046, 116932289, 116932318, 123466303; calcium-independent phospholipase A2: iPLA2-VIA (116925314).
  1-(1-Alkenyl)-sn-glycero-3-phosphoethanolamine => 1-(1-Alkenyl)-sn-glycerol. 1-(1-Alkenyl)-sn-glycero-3-phosphoethanolamine + H2O <=> 1-(1-Alkenyl)-sn-glycerol + Ethanolamine phosphate (R07380, EC 3.1.4.-). Catalysed by ectonucleotide pyrophosphatase/phosphodiesterase family member 6: 116926673.
  1-(1-Alkenyl)-sn-glycero-3-phosphoethanolamine => 1-(1-Alkenyl)-sn-glycero-3-phosphate. 1-(1-Alkenyl)-sn-glycero-3-phosphoethanolamine + H2O <=> 1-(1-Alkenyl)-sn-glycero-3-phosphate + Ethanolamine (R07388, EC 3.1.4.39). Catalysed by lysophospholipase D: 116921876, GDPD1.
  O-1-Alk-1-enyl-2-acyl-sn-glycero-3-phosphoethanolamine <=> 1-Alkenyl-2-acylglycerol. O-1-Alk-1-enyl-2-acyl-sn-glycero-3-phosphoethanolamine + CMP <=> 1-Alkenyl-2-acylglycerol + CDP-ethanolamine (R07384, EC 2.7.8.1). Catalysed by ethanolaminephosphotransferase: 116929586; choline/ethanolamine phosphotransferase: bbc (116919957).
  O-1-Alk-1-enyl-2-acyl-sn-glycero-3-phosphoethanolamine => 2-Acyl-1-(1-alkenyl)-sn-glycero-3-phosphate. O-1-Alk-1-enyl-2-acyl-sn-glycero-3-phosphoethanolamine + H2O <=> 2-Acyl-1-(1-alkenyl)-sn-glycero-3-phosphate + Ethanolamine (R07385, EC 3.1.4.4). Catalysed by phospholipase D1/2: Pld (116925040); phospholipase D3/4: 116928557.
  1-Alkyl-2-acetyl-sn-glycerol => 2-Acetyl-1-alkyl-sn-glycero-3-phosphocholine. CDP-choline + 1-Alkyl-2-acetyl-sn-glycerol <=> CMP + 2-Acetyl-1-alkyl-sn-glycero-3-phosphocholine (R04321, EC 2.7.8.2). Catalysed by choline/ethanolamine phosphotransferase: bbc.
  2-Acetyl-1-alkyl-sn-glycero-3-phosphocholine => 1-Organyl-2-lyso-sn-glycero-3-phosphocholine. 2-Acetyl-1-alkyl-sn-glycero-3-phosphocholine + H2O <=> 1-Organyl-2-lyso-sn-glycero-3-phosphocholine + Acetate (R04452, EC 3.1.1.47). Catalysed by platelet-activating factor acetylhydrolase: 116931654, 116931655, 116934763; platelet-activating factor acetylhydrolase IB subunit alpha: Lis-1 (116932825); platelet-activating factor acetylhydrolase IB subunit beta/gamma: 116916176, 123470236.
  1-Organyl-2-lyso-sn-glycero-3-phosphocholine => 2-Acetyl-1-alkyl-sn-glycero-3-phosphocholine. Acetyl-CoA + 1-Organyl-2-lyso-sn-glycero-3-phosphocholine <=> CoA + 2-Acetyl-1-alkyl-sn-glycero-3-phosphocholine (R03437, EC 2.3.1.67). Catalysed by lysophosphatidylcholine acyltransferase / lyso-PAF acetyltransferase: LPCAT (116924529).
  1-Organyl-2-lyso-sn-glycero-3-phosphocholine => 1-Radyl-2-acyl-sn-glycero-3-phosphocholine. Acyl-CoA + 1-Organyl-2-lyso-sn-glycero-3-phosphocholine <=> CoA + 1-Radyl-2-acyl-sn-glycero-3-phosphocholine (R03438, EC 2.3.1.23). Catalysed by lysophosphatidylcholine acyltransferase / lyso-PAF acetyltransferase: LPCAT.
  1-Radyl-2-acyl-sn-glycero-3-phosphocholine => 1-Organyl-2-lyso-sn-glycero-3-phosphocholine. 1-Radyl-2-acyl-sn-glycero-3-phosphocholine + H2O <=> 1-Organyl-2-lyso-sn-glycero-3-phosphocholine + Carboxylate (R07387, EC 3.1.1.4). Catalysed by secretory phospholipase A2: 116919118, 116923023, 116927855, 116928046, 116932289, 116932318, 123466303; calcium-independent phospholipase A2: iPLA2-VIA.
  2-Acyl-1-alkyl-sn-glycero-3-phosphate => 1-Alkyl-2-acylglycerol. 2-Acyl-1-alkyl-sn-glycero-3-phosphate + H2O <=> 1-Alkyl-2-acylglycerol + Orthophosphate (R04162, EC 3.1.3.4). Catalysed by phospholipid phosphatase: 116925511, 116926244, 116928592.
  1-Alkyl-2-acylglycerol => 1-Alkyl-2-acylglycerophosphoethanolamine. CDP-ethanolamine + 1-Alkyl-2-acylglycerol <=> CMP + 1-Alkyl-2-acylglycerophosphoethanolamine (R06364, EC 2.7.8.1). Catalysed by ethanolaminephosphotransferase: 116929586; choline/ethanolamine phosphotransferase: bbc.
  1-Alkyl-2-acylglycerophosphoethanolamine => O-1-Alk-1-enyl-2-acyl-sn-glycero-3-phosphoethanolamine. 1-Alkyl-2-acylglycerophosphoethanolamine + 2 Ferrocytochrome b5 + Oxygen + 2 H+ <=> O-1-Alk-1-enyl-2-acyl-sn-glycero-3-phosphoethanolamine + 2 Ferricytochrome b5 + 2 H2O (R04571, EC 1.14.19.77). Catalysed by plasmanylethanolamine desaturase: 116927670, 123477487.
  1-Alkyl-2-acylglycerol => 1-Radyl-2-acyl-sn-glycero-3-phosphocholine. 1-Alkyl-2-acylglycerol + CDP-choline <=> 1-Radyl-2-acyl-sn-glycero-3-phosphocholine + CMP (R07389, EC 2.7.8.2). Catalysed by choline/ethanolamine phosphotransferase: bbc.
  Galactosyl-1-alkyl-2-acylglycerol => Seminolipid. 3'-Phosphoadenylyl sulfate + Galactosyl-1-alkyl-2-acylglycerol <=> Adenosine 3',5'-bisphosphate + Seminolipid (R10805, EC 2.8.2.11). Catalysed by galactosylceramide sulfotransferase: 116916717, 116918902, 116920546, 116935604, 123471495.
  Acylglycerone phosphate => O-Alkylglycerone phosphate. Acylglycerone phosphate + Long-chain alcohol <=> O-Alkylglycerone phosphate + Long-chain acid anion (R04311, EC 2.5.1.26). Catalysed by alkyldihydroxyacetonephosphate synthase: 116916667, 116916668.

[Other genes on the map]
  [EC:3.1.4.39]

Name of this pathway: Ether lipid metabolism - Daphnia magna (water flea)
KEGG pathway dmk00565
Class: Metabolism > Lipid metabolism
